One subsystem of KBase model GCF_000147335.1, a genome-scale metabolic model of Gloeothece verrucosa PCC 7822: 8 reactions and 7 genes.
The model file names no subsystems; reactions are grouped by the subsystem or pathway that their identifiers have in BiGG, VMH, KEGG or MetaCyc, so a group may be only a fragment of its pathway.

reaction | equation | compartment | EC | gene rule | PMID
LL-2,6-Diaminoheptanedioate 2-epimerase | LL-2,6-Diaminopimelate <-> meso-2,6-Diaminopimelate | cytosol | 5.1.1.7 | CYAN7822_RS20505 | -
UDP-N-acetylmuramoyl-L-alanyl-D-glutamate:(L)-meso-2,6-diaminoheptanedioate gamma-ligase (ADP-forming) | ATP + meso-2,6-Diaminopimelate + UDP-N-acetylmuramoyl-L-alanyl-D-glutamate -> ADP + Phosphate + H+ + UDP-N-acetylmuramoyl-L-alanyl-D-gamma-glutamyl-meso-2-6-diaminopimelate | cytosol | 6.3.2.13 | CYAN7822_RS03845 | -
UDP-N-acetylmuramoyl-L-alanyl-D-glutamyl-meso-2,6-diaminoheptanedioate:D-alanyl-D-alanine ligase(ADP-forming) | ATP + Ala-Ala + UDP-N-acetylmuramoyl-L-alanyl-D-gamma-glutamyl-meso-2-6-diaminopimelate -> ADP + Phosphate + H+ + UDP-N-acetylmuramoyl-L-alanyl-D-glutamyl-6-carboxy-L-lysyl-D-alanyl- D-alanine | cytosol | 6.3.2.10, 6.3.2.15 | - | -
meso-2,6-diaminoheptanedioate carboxy-lyase (L-lysine-forming) | H+ + meso-2,6-Diaminopimelate -> CO2 + L-Lysine | cytosol | 4.1.1.20 | CYAN7822_RS05605 and CYAN7822_RS31765 | -
rxn03012 | L-2-Amino-6-oxopimelate -> H2O + H+ + tetrahydrodipicolinate | cytosol | 3.5.99.- | - | -
LL-2,6-diaminoheptanedioate:2-oxoglutarate aminotransferase | 2-Oxoglutarate + LL-2,6-Diaminopimelate <-> H2O + L-Glutamate + H+ + tetrahydrodipicolinate | cytosol | 2.6.1.83 | CYAN7822_RS09590 | -
acetyl-CoA:2-oxoglutarate C-acetyltransferase (thioester-hydrolysing, carboxymethyl forming) | H2O + Acetyl-CoA + 2-Oxoglutarate -> CoA + H+ + Homocitrate | cytosol | 2.3.3.14, 4.1.3.21 | CYAN7822_RS17940 and CYAN7822_RS08735 | -
2,3,4,5-Tetrahydrodipicolinate:NADP+ oxidoreductase | NADPH + H+ + Dihydrodipicolinate -> NADP + tetrahydrodipicolinate | cytosol | 1.3.1.26 | - | -

Subsystem: Lysine biosynthesis